# Vesicle trafficking > Golgi-ER retrograde trafficking > vesicle tethering > COG tethering complex > component COG4

Organism: Setaria viridis
Source: MapMan bin assignment (PLAZA 5.0)

Genes assigned to this bin (1):
- LOC117852086 (conserved oligomeric Golgi complex subunit 4)

Identifier: 22.2.3.1.4
Parent bin: Vesicle trafficking > Golgi-ER retrograde trafficking > vesicle tethering > COG tethering complex
